One subsystem of KBase model GCF_000828855.1, a genome-scale metabolic model of Metamycoplasma canadense: 7 reactions and 4 genes.
The model file names no subsystems; reactions are grouped by the subsystem or pathway that their identifiers have in BiGG, VMH, KEGG or MetaCyc, so a group may be only a fragment of its pathway.

reaction | equation | compartment | EC | gene rule | PMID
spermidine transport via ABC system | H2O [cytosol] + ATP [cytosol] + Spermidine [extracellular space] → ADP [cytosol] + Phosphate [cytosol] + H+ [cytosol] + Spermidine [cytosol] | several | 3.6.3.31 | MCAN360_RS00535 and MCAN360_RS00545 and MCAN360_RS00540 | -
putrescine transport via ABC system | H2O [cytosol] + ATP [cytosol] + Putrescine [extracellular space] → ADP [cytosol] + Phosphate [cytosol] + H+ [cytosol] + Putrescine [cytosol] | several | 3.6.3.31 | MCAN360_RS00535 and MCAN360_RS00545 and MCAN360_RS00540 | -
L-arabinose transport via ABC system | H2O [cytosol] + ATP [cytosol] + L-Arabinose [extracellular space] → ADP [cytosol] + Phosphate [cytosol] + H+ [cytosol] + L-Arabinose [cytosol] | several | - | MCAN360_RS01930 | -
Maltose-ABC transport | H2O [cytosol] + ATP [cytosol] + Maltose [extracellular space] → ADP [cytosol] + Phosphate [cytosol] + H+ [cytosol] + Maltose [cytosol] | several | 3.6.3.18, 3.6.3.19, 3.A.1.1.- | MCAN360_RS01930 | -
D-Glucose-ABC transport | H2O [cytosol] + ATP [cytosol] + D-Glucose [extracellular space] → ADP [cytosol] + Phosphate [cytosol] + D-Glucose [cytosol] + H+ [cytosol] | several | 7.5.2.- | MCAN360_RS01930 | -
D-glucose transport via PEP:Pyr PTS | D-Glucose [extracellular space] + Phosphoenolpyruvate [cytosol] → Pyruvate [cytosol] + D-glucose-6-phosphate [cytosol] | several | - | - | -
manganese transport in via proton symport | Mn2+ [extracellular space] + H+ [extracellular space] → Mn2+ [cytosol] + H+ [cytosol] | several | 2.A.55.-.- | - | -

Subsystem: Transport, Inner Membrane